L-leucine biosynthesis in Jatropha curcas

Class: Amino-acid biosynthesis. Proteins placed by automatic annotation (unreviewed entries).

Sub-pathway: L-leucine from 3-methyl-2-oxobutanoate
Step 1 of 4: 2-isopropylmalate synthase (EC 2.3.3.13). Genes: JCGZ_23808 (A0A067L330)
  3-methyl-2-oxobutanoate + acetyl-CoA + H2O = (2S)-2-isopropylmalate + CoA + H(+) [RHEA:21524]
Step 3 of 4: 3-isopropylmalate dehydrogenase (EC 1.1.1.85). Genes: JCGZ_06072 (A0A067KL83)
  (2R,3S)-3-isopropylmalate + NAD(+) = 4-methyl-2-oxopentanoate + CO2 + NADH [RHEA:32271]

Not placed at a step:
Other members. Genes: JCGZ_12876 (A0A067KB28)
